One subsystem of ecModel_batch_curated (Yeast-Species-GEMs, ec_Komagataella_pastoris_GEM), a genome-scale metabolic model of Komagataella pastoris: 867 reactions and 38 genes (part 7 of 7).

reaction | equation | compartment | EC | gene rule | PMID
MLCL (1-16:0, 2-18:1, 4-16:1):PC (1-18:1, 2-18:1) acyltransferase, mitochondrial membrane | monolysocardiolipin (1-16:0, 2-18:1, 4-16:1) + phosphatidylcholine (1-18:1, 2-18:1) → cardiolipin (1-16:0, 2-18:1, 3-18:1, 4-16:1) + 1-acylglycerophosphocholine (18:1) | mitochondrial membrane | 2.3.1.23 | TAZ1 | -
MLCL (1-16:0, 2-18:1, 4-16:1):PC (1-18:1, 2-18:1) acyltransferase, mitochondrial membrane (reversible) | cardiolipin (1-16:0, 2-18:1, 3-18:1, 4-16:1) + 1-acylglycerophosphocholine (18:1) → monolysocardiolipin (1-16:0, 2-18:1, 4-16:1) + phosphatidylcholine (1-18:1, 2-18:1) | mitochondrial membrane | 2.3.1.23 | TAZ1 | -
MLCL (1-18:0, 2-16:1, 4-18:1):PC (1-18:1, 2-18:1) acyltransferase, mitochondrial membrane | monolysocardiolipin (1-18:0, 2-16:1, 4-18:1) + phosphatidylcholine (1-18:1, 2-18:1) → 1-acylglycerophosphocholine (18:1) + cardiolipin (1-18:0, 2-16:1, 3-18:1, 4-18:1) | mitochondrial membrane | 2.3.1.23 | TAZ1 | -
MLCL (1-18:1, 2-16:1, 4-18:1):PC (1-18:1, 2-18:1) acyltransferase, mitochondrial membrane (reversible) | 1-acylglycerophosphocholine (18:1) + cardiolipin (1-18:1, 2-16:1, 3-18:1, 4-18:1) → monolysocardiolipin (1-18:1, 2-16:1, 4-18:1) + phosphatidylcholine (1-18:1, 2-18:1) | mitochondrial membrane | 2.3.1.23 | TAZ1 | -
MLCL (1-18:1, 2-16:1, 4-18:1):PC (1-18:0, 2-18:1) acyltransferase, mitochondrial membrane | monolysocardiolipin (1-18:1, 2-16:1, 4-18:1) + phosphatidylcholine (1-18:0, 2-18:1) → 1-acylglycerophosphocholine (18:0) + cardiolipin (1-18:1, 2-16:1, 3-18:1, 4-18:1) | mitochondrial membrane | 2.3.1.23 | TAZ1 | -
MLCL (1-16:0, 2-16:1, 4-18:1):PC (1-18:0, 2-18:1) acyltransferase, mitochondrial membrane (reversible) | 1-acylglycerophosphocholine (18:0) + cardiolipin (1-16:0, 2-16:1, 3-18:1, 4-18:1) → monolysocardiolipin (1-16:0, 2-16:1, 4-18:1) + phosphatidylcholine (1-18:0, 2-18:1) | mitochondrial membrane | 2.3.1.23 | TAZ1 | -
MLCL (1-18:0, 2-16:1, 4-18:1):PC (1-18:0, 2-18:1) acyltransferase, mitochondrial membrane | monolysocardiolipin (1-18:0, 2-16:1, 4-18:1) + phosphatidylcholine (1-18:0, 2-18:1) → 1-acylglycerophosphocholine (18:0) + cardiolipin (1-18:0, 2-16:1, 3-18:1, 4-18:1) | mitochondrial membrane | 2.3.1.23 | TAZ1 | -
MLCL (1-16:1, 2-16:1, 4-18:1):PC (1-18:0, 2-18:1) acyltransferase, mitochondrial membrane (reversible) | 1-acylglycerophosphocholine (18:0) + cardiolipin (1-16:1, 2-16:1, 3-18:1, 4-18:1) → monolysocardiolipin (1-16:1, 2-16:1, 4-18:1) + phosphatidylcholine (1-18:0, 2-18:1) | mitochondrial membrane | 2.3.1.23 | TAZ1 | -
MLCL (1-16:0, 2-18:1, 4-18:1):PC (1-18:0, 2-18:1) acyltransferase, mitochondrial membrane | monolysocardiolipin (1-16:0, 2-18:1, 4-18:1) + phosphatidylcholine (1-18:0, 2-18:1) → 1-acylglycerophosphocholine (18:0) + cardiolipin (1-16:0, 2-18:1, 3-18:1, 4-18:1) | mitochondrial membrane | 2.3.1.23 | TAZ1 | -
MLCL (1-18:0, 2-16:1, 4-18:1):PC (1-18:0, 2-18:1) acyltransferase, mitochondrial membrane (reversible) | 1-acylglycerophosphocholine (18:0) + cardiolipin (1-18:0, 2-16:1, 3-18:1, 4-18:1) → monolysocardiolipin (1-18:0, 2-16:1, 4-18:1) + phosphatidylcholine (1-18:0, 2-18:1) | mitochondrial membrane | 2.3.1.23 | TAZ1 | -
MLCL (1-16:1, 2-18:1, 4-18:1):PC (1-18:0, 2-18:1) acyltransferase, mitochondrial membrane | monolysocardiolipin (1-16:1, 2-18:1, 4-18:1) + phosphatidylcholine (1-18:0, 2-18:1) → 1-acylglycerophosphocholine (18:0) + cardiolipin (1-16:1, 2-18:1, 3-18:1, 4-18:1) | mitochondrial membrane | 2.3.1.23 | TAZ1 | -
MLCL (1-18:1, 2-16:1, 4-18:1):PC (1-18:0, 2-18:1) acyltransferase, mitochondrial membrane (reversible) | 1-acylglycerophosphocholine (18:0) + cardiolipin (1-18:1, 2-16:1, 3-18:1, 4-18:1) → monolysocardiolipin (1-18:1, 2-16:1, 4-18:1) + phosphatidylcholine (1-18:0, 2-18:1) | mitochondrial membrane | 2.3.1.23 | TAZ1 | -
MLCL (1-18:1, 2-16:1, 4-18:1):PC (1-18:1, 2-18:1) acyltransferase, mitochondrial membrane | monolysocardiolipin (1-18:1, 2-16:1, 4-18:1) + phosphatidylcholine (1-18:1, 2-18:1) → 1-acylglycerophosphocholine (18:1) + cardiolipin (1-18:1, 2-16:1, 3-18:1, 4-18:1) | mitochondrial membrane | 2.3.1.23 | TAZ1 | -
MLCL (1-16:0, 2-18:1, 4-18:1):PC (1-18:1, 2-16:1) acyltransferase, mitochondrial membrane (reversible) | cardiolipin (1-16:0, 2-18:1, 3-16:1, 4-18:1) + 1-acylglycerophosphocholine (18:1) → monolysocardiolipin (1-16:0, 2-18:1, 4-18:1) + phosphatidylcholine (1-18:1, 2-16:1) | mitochondrial membrane | 2.3.1.23 | TAZ1 | -
MLCL (1-16:0, 2-18:1, 4-18:1):PC (1-16:0, 2-16:1) acyltransferase, mitochondrial membrane | monolysocardiolipin (1-16:0, 2-18:1, 4-18:1) + phosphatidylcholine (1-16:0, 2-16:1) → cardiolipin (1-16:0, 2-18:1, 3-16:1, 4-18:1) + 1-acylglycerophosphocholine (16:0) | mitochondrial membrane | 2.3.1.23 | TAZ1 | -
CL (1-16:0, 2-18:1, 3-16:1, 4-18:1) phospholipase (1-position), mitochondrial membrane | H2O + cardiolipin (1-16:0, 2-18:1, 3-16:1, 4-18:1) → H+ + palmitate + monolysocardiolipin (2-18:1, 3-16:1, 4-18:1) | mitochondrial membrane | 3.5.1.- | CLD1 | -
MLCL (1-16:0, 2-18:1, 4-18:1):PC (1-16:0, 2-16:1) acyltransferase, mitochondrial membrane (reversible) | cardiolipin (1-16:0, 2-18:1, 3-16:1, 4-18:1) + 1-acylglycerophosphocholine (16:0) → monolysocardiolipin (1-16:0, 2-18:1, 4-18:1) + phosphatidylcholine (1-16:0, 2-16:1) | mitochondrial membrane | 2.3.1.23 | TAZ1 | -
MLCL (1-16:0, 2-18:1, 4-18:1):PC (1-16:1, 2-16:1) acyltransferase, mitochondrial membrane | monolysocardiolipin (1-16:0, 2-18:1, 4-18:1) + phosphatidylcholine (1-16:1, 2-16:1) → cardiolipin (1-16:0, 2-18:1, 3-16:1, 4-18:1) + 1-acylglycerophosphocholine (16:1) | mitochondrial membrane | 2.3.1.23 | TAZ1 | -
MLCL (1-16:0, 2-18:1, 4-18:1):PC (1-16:1, 2-16:1) acyltransferase, mitochondrial membrane (reversible) | cardiolipin (1-16:0, 2-18:1, 3-16:1, 4-18:1) + 1-acylglycerophosphocholine (16:1) → monolysocardiolipin (1-16:0, 2-18:1, 4-18:1) + phosphatidylcholine (1-16:1, 2-16:1) | mitochondrial membrane | 2.3.1.23 | TAZ1 | -
MLCL (1-16:0, 2-18:1, 4-18:1):PC (1-18:0, 2-16:1) acyltransferase, mitochondrial membrane | monolysocardiolipin (1-16:0, 2-18:1, 4-18:1) + phosphatidylcholine (1-18:0, 2-16:1) → cardiolipin (1-16:0, 2-18:1, 3-16:1, 4-18:1) + 1-acylglycerophosphocholine (18:0) | mitochondrial membrane | 2.3.1.23 | TAZ1 | -
MLCL (1-16:0, 2-18:1, 4-18:1):PC (1-18:0, 2-16:1) acyltransferase, mitochondrial membrane (reversible) | cardiolipin (1-16:0, 2-18:1, 3-16:1, 4-18:1) + 1-acylglycerophosphocholine (18:0) → monolysocardiolipin (1-16:0, 2-18:1, 4-18:1) + phosphatidylcholine (1-18:0, 2-16:1) | mitochondrial membrane | 2.3.1.23 | TAZ1 | -
MLCL (1-16:0, 2-18:1, 4-18:1):PC (1-18:1, 2-16:1) acyltransferase, mitochondrial membrane | monolysocardiolipin (1-16:0, 2-18:1, 4-18:1) + phosphatidylcholine (1-18:1, 2-16:1) → cardiolipin (1-16:0, 2-18:1, 3-16:1, 4-18:1) + 1-acylglycerophosphocholine (18:1) | mitochondrial membrane | 2.3.1.23 | TAZ1 | -
MLCL (1-16:0, 2-18:1, 4-18:1):PC (1-18:1, 2-18:1) acyltransferase, mitochondrial membrane (reversible) | 1-acylglycerophosphocholine (18:1) + cardiolipin (1-16:0, 2-18:1, 3-18:1, 4-18:1) → monolysocardiolipin (1-16:0, 2-18:1, 4-18:1) + phosphatidylcholine (1-18:1, 2-18:1) | mitochondrial membrane | 2.3.1.23 | TAZ1 | -
MLCL (1-16:0, 2-18:1, 4-18:1):PC (1-16:0, 2-18:1) acyltransferase, mitochondrial membrane | monolysocardiolipin (1-16:0, 2-18:1, 4-18:1) + phosphatidylcholine (1-16:0, 2-18:1) → 1-acylglycerophosphocholine (16:0) + cardiolipin (1-16:0, 2-18:1, 3-18:1, 4-18:1) | mitochondrial membrane | 2.3.1.23 | TAZ1 | -
MLCL (1-18:0, 2-16:1, 4-18:1):PC (1-16:0, 2-18:1) acyltransferase, mitochondrial membrane (reversible) | 1-acylglycerophosphocholine (16:0) + cardiolipin (1-18:0, 2-16:1, 3-18:1, 4-18:1) → monolysocardiolipin (1-18:0, 2-16:1, 4-18:1) + phosphatidylcholine (1-16:0, 2-18:1) | mitochondrial membrane | 2.3.1.23 | TAZ1 | -
MLCL (1-18:1, 2-16:1, 4-18:1):PC (1-16:0, 2-18:1) acyltransferase, mitochondrial membrane (reversible) | 1-acylglycerophosphocholine (16:0) + cardiolipin (1-18:1, 2-16:1, 3-18:1, 4-18:1) → monolysocardiolipin (1-18:1, 2-16:1, 4-18:1) + phosphatidylcholine (1-16:0, 2-18:1) | mitochondrial membrane | 2.3.1.23 | TAZ1 | -
MLCL (1-16:0, 2-18:1, 4-18:1):PC (1-16:0, 2-18:1) acyltransferase, mitochondrial membrane (reversible) | 1-acylglycerophosphocholine (16:0) + cardiolipin (1-16:0, 2-18:1, 3-18:1, 4-18:1) → monolysocardiolipin (1-16:0, 2-18:1, 4-18:1) + phosphatidylcholine (1-16:0, 2-18:1) | mitochondrial membrane | 2.3.1.23 | TAZ1 | -
MLCL (1-16:0, 2-18:1, 4-18:1):PC (1-16:1, 2-18:1) acyltransferase, mitochondrial membrane | monolysocardiolipin (1-16:0, 2-18:1, 4-18:1) + phosphatidylcholine (1-16:1, 2-18:1) → 1-acylglycerophosphocholine (16:1) + cardiolipin (1-16:0, 2-18:1, 3-18:1, 4-18:1) | mitochondrial membrane | 2.3.1.23 | TAZ1 | -
MLCL (1-18:0, 2-16:1, 4-18:1):PC (1-16:1, 2-18:1) acyltransferase, mitochondrial membrane (reversible) | 1-acylglycerophosphocholine (16:1) + cardiolipin (1-18:0, 2-16:1, 3-18:1, 4-18:1) → monolysocardiolipin (1-18:0, 2-16:1, 4-18:1) + phosphatidylcholine (1-16:1, 2-18:1) | mitochondrial membrane | 2.3.1.23 | TAZ1 | -
MLCL (1-16:1, 2-18:1, 4-18:1):PC (1-16:1, 2-18:1) acyltransferase, mitochondrial membrane | monolysocardiolipin (1-16:1, 2-18:1, 4-18:1) + phosphatidylcholine (1-16:1, 2-18:1) → 1-acylglycerophosphocholine (16:1) + cardiolipin (1-16:1, 2-18:1, 3-18:1, 4-18:1) | mitochondrial membrane | 2.3.1.23 | TAZ1 | -
MLCL (1-18:1, 2-16:1, 4-18:1):PC (1-16:1, 2-18:1) acyltransferase, mitochondrial membrane (reversible) | 1-acylglycerophosphocholine (16:1) + cardiolipin (1-18:1, 2-16:1, 3-18:1, 4-18:1) → monolysocardiolipin (1-18:1, 2-16:1, 4-18:1) + phosphatidylcholine (1-16:1, 2-18:1) | mitochondrial membrane | 2.3.1.23 | TAZ1 | -
MLCL (1-16:0, 2-18:1, 4-18:1):PC (1-16:1, 2-18:1) acyltransferase, mitochondrial membrane (reversible) | 1-acylglycerophosphocholine (16:1) + cardiolipin (1-16:0, 2-18:1, 3-18:1, 4-18:1) → monolysocardiolipin (1-16:0, 2-18:1, 4-18:1) + phosphatidylcholine (1-16:1, 2-18:1) | mitochondrial membrane | 2.3.1.23 | TAZ1 | -
MLCL (1-16:0, 2-18:1, 4-18:1):PC (1-18:1, 2-18:1) acyltransferase, mitochondrial membrane | monolysocardiolipin (1-16:0, 2-18:1, 4-18:1) + phosphatidylcholine (1-18:1, 2-18:1) → 1-acylglycerophosphocholine (18:1) + cardiolipin (1-16:0, 2-18:1, 3-18:1, 4-18:1) | mitochondrial membrane | 2.3.1.23 | TAZ1 | -
MLCL (1-16:1, 2-18:1, 4-18:1):PC (1-18:1, 2-18:1) acyltransferase, mitochondrial membrane (reversible) | 1-acylglycerophosphocholine (18:1) + cardiolipin (1-16:1, 2-18:1, 3-18:1, 4-18:1) → monolysocardiolipin (1-16:1, 2-18:1, 4-18:1) + phosphatidylcholine (1-18:1, 2-18:1) | mitochondrial membrane | 2.3.1.23 | TAZ1 | -
MLCL (1-16:1, 2-18:1, 4-18:1):PC (1-18:1, 2-18:1) acyltransferase, mitochondrial membrane | monolysocardiolipin (1-16:1, 2-18:1, 4-18:1) + phosphatidylcholine (1-18:1, 2-18:1) → 1-acylglycerophosphocholine (18:1) + cardiolipin (1-16:1, 2-18:1, 3-18:1, 4-18:1) | mitochondrial membrane | 2.3.1.23 | TAZ1 | -
MLCL (1-16:1, 2-18:1, 4-18:1):PC (1-16:0, 2-18:1) acyltransferase, mitochondrial membrane (reversible) | 1-acylglycerophosphocholine (16:0) + cardiolipin (1-16:1, 2-18:1, 3-18:1, 4-18:1) → monolysocardiolipin (1-16:1, 2-18:1, 4-18:1) + phosphatidylcholine (1-16:0, 2-18:1) | mitochondrial membrane | 2.3.1.23 | TAZ1 | -
MLCL (1-16:1, 2-18:1, 4-18:1):PC (1-16:1, 2-18:1) acyltransferase, mitochondrial membrane (reversible) | 1-acylglycerophosphocholine (16:1) + cardiolipin (1-16:1, 2-18:1, 3-18:1, 4-18:1) → monolysocardiolipin (1-16:1, 2-18:1, 4-18:1) + phosphatidylcholine (1-16:1, 2-18:1) | mitochondrial membrane | 2.3.1.23 | TAZ1 | -
MLCL (1-16:1, 2-18:1, 4-18:1):PC (1-18:0, 2-18:1) acyltransferase, mitochondrial membrane (reversible) | 1-acylglycerophosphocholine (18:0) + cardiolipin (1-16:1, 2-18:1, 3-18:1, 4-18:1) → monolysocardiolipin (1-16:1, 2-18:1, 4-18:1) + phosphatidylcholine (1-18:0, 2-18:1) | mitochondrial membrane | 2.3.1.23 | TAZ1 | -
MLCL (1-16:0, 2-18:1, 4-18:1):PC (1-18:0, 2-18:1) acyltransferase, mitochondrial membrane (reversible) | 1-acylglycerophosphocholine (18:0) + cardiolipin (1-16:0, 2-18:1, 3-18:1, 4-18:1) → monolysocardiolipin (1-16:0, 2-18:1, 4-18:1) + phosphatidylcholine (1-18:0, 2-18:1) | mitochondrial membrane | 2.3.1.23 | TAZ1 | -
CL (1-16:0, 2-16:1, 3-16:0, 4-16:1) phospholipase (3-position), mitochondrial membrane | H2O + cardiolipin (1-16:0, 2-16:1, 3-16:0, 4-16:1) → H+ + palmitate + monolysocardiolipin (1-16:0, 2-16:1, 4-16:1) | mitochondrial membrane | 3.5.1.- | CLD1 | -
CL synthase (1-16:1, 2-16:1, 3-16:0, 4-16:1), mitochondrial membrane | CDP-diacylglycerol (1-16:1, 2-16:1) + phosphatidylglycerol (1-16:0, 2-16:1) → H+ + CMP + cardiolipin (1-16:1, 2-16:1, 3-16:0, 4-16:1) | mitochondrial membrane | 2.7.8.41 | CRD1 | -
CL synthase (1-18:0, 2-16:1, 3-16:0, 4-16:1), mitochondrial membrane | CDP-diacylglycerol (1-18:0, 2-16:1) + phosphatidylglycerol (1-16:0, 2-16:1) → H+ + CMP + cardiolipin (1-18:0, 2-16:1, 3-16:0, 4-16:1) | mitochondrial membrane | 2.7.8.41 | CRD1 | -
CL (1-18:0, 2-16:1, 3-16:0, 4-16:1) phospholipase (1-position), mitochondrial membrane | H2O + cardiolipin (1-18:0, 2-16:1, 3-16:0, 4-16:1) → H+ + monolysocardiolipin (2-16:1, 3-16:0, 4-16:1) + stearate | mitochondrial membrane | 3.5.1.- | CLD1 | -
CL (1-18:0, 2-16:1, 3-16:0, 4-16:1) phospholipase (3-position), mitochondrial membrane | H2O + cardiolipin (1-18:0, 2-16:1, 3-16:0, 4-16:1) → H+ + palmitate + monolysocardiolipin (1-18:0, 2-16:1, 4-16:1) | mitochondrial membrane | 3.5.1.- | CLD1 | -
CL synthase (1-18:1, 2-16:1, 3-16:0, 4-16:1), mitochondrial membrane | CDP-diacylglycerol (1-18:1, 2-16:1) + phosphatidylglycerol (1-16:0, 2-16:1) → H+ + CMP + cardiolipin (1-18:1, 2-16:1, 3-16:0, 4-16:1) | mitochondrial membrane | 2.7.8.41 | CRD1 | -
CL synthase (1-16:0, 2-18:1, 3-16:0, 4-16:1), mitochondrial membrane | CDP-diacylglycerol (1-16:0, 2-18:1) + phosphatidylglycerol (1-16:0, 2-16:1) → H+ + CMP + cardiolipin (1-16:0, 2-18:1, 3-16:0, 4-16:1) | mitochondrial membrane | 2.7.8.41 | CRD1 | -
CL (1-16:0, 2-18:1, 3-16:0, 4-16:1) phospholipase (1-position), mitochondrial membrane | H2O + cardiolipin (1-16:0, 2-18:1, 3-16:0, 4-16:1) → H+ + palmitate + monolysocardiolipin (2-18:1, 3-16:0, 4-16:1) | mitochondrial membrane | 3.5.1.- | CLD1 | -
CL (1-16:0, 2-18:1, 3-16:0, 4-16:1) phospholipase (3-position), mitochondrial membrane | H2O + cardiolipin (1-16:0, 2-18:1, 3-16:0, 4-16:1) → H+ + palmitate + monolysocardiolipin (1-16:0, 2-18:1, 4-16:1) | mitochondrial membrane | 3.5.1.- | CLD1 | -
CL synthase (1-16:1, 2-18:1, 3-16:0, 4-16:1), mitochondrial membrane | CDP-diacylglycerol (1-16:1, 2-18:1) + phosphatidylglycerol (1-16:0, 2-16:1) → H+ + CMP + cardiolipin (1-16:1, 2-18:1, 3-16:0, 4-16:1) | mitochondrial membrane | 2.7.8.41 | CRD1 | -
PG phospholipase C (1-16:0, 2-16:1), mitochondrial membrane | H2O + phosphatidylglycerol (1-16:0, 2-16:1) → H+ + glycerol 3-phosphate + diglyceride (1-16:0, 2-16:1) | mitochondrial membrane | 3.1.4.- | PGC1 | -
phosphatidylglycerolphosphate synthase (1-16:0, 2-16:1), mitochondrial membrane (No1) | CDP-diacylglycerol (1-16:0, 2-16:1) [mitochondrial membrane] + glycerol 3-phosphate [mitochondrial membrane] + 3.7879e-06 prot_C4QVM7 [cytoplasm] → H+ [mitochondrial membrane] + CMP [mitochondrial membrane] + 3-(3-sn-phosphatidyl)-sn-glycerol 1-phosphate (1-16:0, 2-16:1) [mitochondrial membrane] | several | - | PGS1 | -
phosphatidylglycerolphosphate synthase (1-16:1, 2-16:1), mitochondrial membrane (No1) | CDP-diacylglycerol (1-16:1, 2-16:1) [mitochondrial membrane] + glycerol 3-phosphate [mitochondrial membrane] + 3.7879e-06 prot_C4QVM7 [cytoplasm] → H+ [mitochondrial membrane] + CMP [mitochondrial membrane] + 3-(3-sn-phosphatidyl)-sn-glycerol 1-phosphate (1-16:1, 2-16:1) [mitochondrial membrane] | several | - | PGS1 | -
PGP phosphatase (1-16:1, 2-16:1), mitochondrial membrane | 3-(3-sn-phosphatidyl)-sn-glycerol 1-phosphate (1-16:1, 2-16:1) + H2O → phosphate + phosphatidylglycerol (1-16:1, 2-16:1) | mitochondrial membrane | 3.1.3.27 | GEP4 | -
CL synthase (1-16:0, 2-16:1, 3-16:1, 4-16:1), mitochondrial membrane | CDP-diacylglycerol (1-16:0, 2-16:1) + phosphatidylglycerol (1-16:1, 2-16:1) → H+ + CMP + cardiolipin (1-16:0, 2-16:1, 3-16:1, 4-16:1) | mitochondrial membrane | 2.7.8.41 | CRD1 | -
CL synthase (1-16:1, 2-16:1, 3-16:1, 4-16:1), mitochondrial membrane | CDP-diacylglycerol (1-16:1, 2-16:1) + phosphatidylglycerol (1-16:1, 2-16:1) → H+ + CMP + cardiolipin (1-16:1, 2-16:1, 3-16:1, 4-16:1) | mitochondrial membrane | 2.7.8.41 | CRD1 | -
CL synthase (1-18:0, 2-16:1, 3-16:1, 4-16:1), mitochondrial membrane | CDP-diacylglycerol (1-18:0, 2-16:1) + phosphatidylglycerol (1-16:1, 2-16:1) → H+ + CMP + cardiolipin (1-18:0, 2-16:1, 3-16:1, 4-16:1) | mitochondrial membrane | 2.7.8.41 | CRD1 | -
CL synthase (1-18:1, 2-16:1, 3-16:1, 4-16:1), mitochondrial membrane | CDP-diacylglycerol (1-18:1, 2-16:1) + phosphatidylglycerol (1-16:1, 2-16:1) → H+ + CMP + cardiolipin (1-18:1, 2-16:1, 3-16:1, 4-16:1) | mitochondrial membrane | 2.7.8.41 | CRD1 | -
CL synthase (1-16:0, 2-18:1, 3-16:1, 4-16:1), mitochondrial membrane | CDP-diacylglycerol (1-16:0, 2-18:1) + phosphatidylglycerol (1-16:1, 2-16:1) → H+ + CMP + cardiolipin (1-16:0, 2-18:1, 3-16:1, 4-16:1) | mitochondrial membrane | 2.7.8.41 | CRD1 | -
CL synthase (1-16:1, 2-18:1, 3-16:1, 4-16:1), mitochondrial membrane | CDP-diacylglycerol (1-16:1, 2-18:1) + phosphatidylglycerol (1-16:1, 2-16:1) → H+ + CMP + cardiolipin (1-16:1, 2-18:1, 3-16:1, 4-16:1) | mitochondrial membrane | 2.7.8.41 | CRD1 | -
PG phospholipase C (1-16:1, 2-16:1), mitochondrial membrane | H2O + phosphatidylglycerol (1-16:1, 2-16:1) → H+ + glycerol 3-phosphate + diglyceride (1-16:1, 2-16:1) | mitochondrial membrane | 3.1.4.- | PGC1 | -
phosphatidylglycerolphosphate synthase (1-18:0, 2-16:1), mitochondrial membrane (No1) | CDP-diacylglycerol (1-18:0, 2-16:1) [mitochondrial membrane] + glycerol 3-phosphate [mitochondrial membrane] + 3.7879e-06 prot_C4QVM7 [cytoplasm] → H+ [mitochondrial membrane] + CMP [mitochondrial membrane] + 3-(3-sn-phosphatidyl)-sn-glycerol 1-phosphate (1-18:0, 2-16:1) [mitochondrial membrane] | several | - | PGS1 | -
PGP phosphatase (1-18:0, 2-16:1), mitochondrial membrane | 3-(3-sn-phosphatidyl)-sn-glycerol 1-phosphate (1-18:0, 2-16:1) + H2O → phosphate + phosphatidylglycerol (1-18:0, 2-16:1) | mitochondrial membrane | 3.1.3.27 | GEP4 | -
CL synthase (1-16:0, 2-16:1, 3-18:0, 4-16:1), mitochondrial membrane | CDP-diacylglycerol (1-16:0, 2-16:1) + phosphatidylglycerol (1-18:0, 2-16:1) → H+ + CMP + cardiolipin (1-16:0, 2-16:1, 3-18:0, 4-16:1) | mitochondrial membrane | 2.7.8.41 | CRD1 | -
CL (1-16:0, 2-16:1, 3-18:0, 4-16:1) phospholipase (1-position), mitochondrial membrane | H2O + cardiolipin (1-16:0, 2-16:1, 3-18:0, 4-16:1) → H+ + palmitate + monolysocardiolipin (2-16:1, 3-18:0, 4-16:1) | mitochondrial membrane | 3.5.1.- | CLD1 | -
CL (1-16:0, 2-16:1, 3-18:0, 4-16:1) phospholipase (3-position), mitochondrial membrane | H2O + cardiolipin (1-16:0, 2-16:1, 3-18:0, 4-16:1) → H+ + stearate + monolysocardiolipin (1-16:0, 2-16:1, 4-16:1) | mitochondrial membrane | 3.5.1.- | CLD1 | -
CL synthase (1-16:1, 2-16:1, 3-18:0, 4-16:1), mitochondrial membrane | CDP-diacylglycerol (1-16:1, 2-16:1) + phosphatidylglycerol (1-18:0, 2-16:1) → H+ + CMP + cardiolipin (1-16:1, 2-16:1, 3-18:0, 4-16:1) | mitochondrial membrane | 2.7.8.41 | CRD1 | -
CL synthase (1-18:0, 2-16:1, 3-18:0, 4-16:1), mitochondrial membrane | CDP-diacylglycerol (1-18:0, 2-16:1) + phosphatidylglycerol (1-18:0, 2-16:1) → H+ + CMP + cardiolipin (1-18:0, 2-16:1, 3-18:0, 4-16:1) | mitochondrial membrane | 2.7.8.41 | CRD1 | -
CL (1-18:0, 2-16:1, 3-18:0, 4-16:1) phospholipase (1-position), mitochondrial membrane | H2O + cardiolipin (1-18:0, 2-16:1, 3-18:0, 4-16:1) → H+ + monolysocardiolipin (2-16:1, 3-18:0, 4-16:1) + stearate | mitochondrial membrane | 3.5.1.- | CLD1 | -
CL (1-18:0, 2-16:1, 3-18:0, 4-16:1) phospholipase (3-position), mitochondrial membrane | H2O + cardiolipin (1-18:0, 2-16:1, 3-18:0, 4-16:1) → H+ + stearate + monolysocardiolipin (1-18:0, 2-16:1, 4-16:1) | mitochondrial membrane | 3.5.1.- | CLD1 | -
CL synthase (1-18:1, 2-16:1, 3-18:0, 4-16:1), mitochondrial membrane | CDP-diacylglycerol (1-18:1, 2-16:1) + phosphatidylglycerol (1-18:0, 2-16:1) → H+ + CMP + cardiolipin (1-18:1, 2-16:1, 3-18:0, 4-16:1) | mitochondrial membrane | 2.7.8.41 | CRD1 | -
CL synthase (1-16:0, 2-18:1, 3-18:0, 4-16:1), mitochondrial membrane | CDP-diacylglycerol (1-16:0, 2-18:1) + phosphatidylglycerol (1-18:0, 2-16:1) → H+ + CMP + cardiolipin (1-16:0, 2-18:1, 3-18:0, 4-16:1) | mitochondrial membrane | 2.7.8.41 | CRD1 | -
CL (1-16:0, 2-18:1, 3-18:0, 4-16:1) phospholipase (1-position), mitochondrial membrane | H2O + cardiolipin (1-16:0, 2-18:1, 3-18:0, 4-16:1) → H+ + palmitate + monolysocardiolipin (2-18:1, 3-18:0, 4-16:1) | mitochondrial membrane | 3.5.1.- | CLD1 | -
CL (1-16:0, 2-18:1, 3-18:0, 4-16:1) phospholipase (3-position), mitochondrial membrane | H2O + cardiolipin (1-16:0, 2-18:1, 3-18:0, 4-16:1) → H+ + stearate + monolysocardiolipin (1-16:0, 2-18:1, 4-16:1) | mitochondrial membrane | 3.5.1.- | CLD1 | -
CL synthase (1-16:1, 2-18:1, 3-18:0, 4-16:1), mitochondrial membrane | CDP-diacylglycerol (1-16:1, 2-18:1) + phosphatidylglycerol (1-18:0, 2-16:1) → H+ + CMP + cardiolipin (1-16:1, 2-18:1, 3-18:0, 4-16:1) | mitochondrial membrane | 2.7.8.41 | CRD1 | -
PG phospholipase C (1-18:0, 2-16:1), mitochondrial membrane | H2O + phosphatidylglycerol (1-18:0, 2-16:1) → H+ + glycerol 3-phosphate + diglyceride (1-18:0, 2-16:1) | mitochondrial membrane | 3.1.4.- | PGC1 | -
phosphatidylglycerolphosphate synthase (1-18:1, 2-16:1), mitochondrial membrane (No1) | CDP-diacylglycerol (1-18:1, 2-16:1) [mitochondrial membrane] + glycerol 3-phosphate [mitochondrial membrane] + 3.7879e-06 prot_C4QVM7 [cytoplasm] → H+ [mitochondrial membrane] + CMP [mitochondrial membrane] + 3-(3-sn-phosphatidyl)-sn-glycerol 1-phosphate (1-18:1, 2-16:1) [mitochondrial membrane] | several | - | PGS1 | -
PGP phosphatase (1-18:1, 2-16:1), mitochondrial membrane | 3-(3-sn-phosphatidyl)-sn-glycerol 1-phosphate (1-18:1, 2-16:1) + H2O → phosphate + phosphatidylglycerol (1-18:1, 2-16:1) | mitochondrial membrane | 3.1.3.27 | GEP4 | -
CL synthase (1-16:0, 2-16:1, 3-18:1, 4-16:1), mitochondrial membrane | CDP-diacylglycerol (1-16:0, 2-16:1) + phosphatidylglycerol (1-18:1, 2-16:1) → H+ + CMP + cardiolipin (1-16:0, 2-16:1, 3-18:1, 4-16:1) | mitochondrial membrane | 2.7.8.41 | CRD1 | -
CL synthase (1-16:1, 2-16:1, 3-18:1, 4-16:1), mitochondrial membrane | CDP-diacylglycerol (1-16:1, 2-16:1) + phosphatidylglycerol (1-18:1, 2-16:1) → H+ + CMP + cardiolipin (1-16:1, 2-16:1, 3-18:1, 4-16:1) | mitochondrial membrane | 2.7.8.41 | CRD1 | -
CL synthase (1-18:0, 2-16:1, 3-18:1, 4-16:1), mitochondrial membrane | CDP-diacylglycerol (1-18:0, 2-16:1) + phosphatidylglycerol (1-18:1, 2-16:1) → H+ + CMP + cardiolipin (1-18:0, 2-16:1, 3-18:1, 4-16:1) | mitochondrial membrane | 2.7.8.41 | CRD1 | -
CL synthase (1-18:1, 2-16:1, 3-18:1, 4-16:1), mitochondrial membrane | CDP-diacylglycerol (1-18:1, 2-16:1) + phosphatidylglycerol (1-18:1, 2-16:1) → H+ + CMP + cardiolipin (1-18:1, 2-16:1, 3-18:1, 4-16:1) | mitochondrial membrane | 2.7.8.41 | CRD1 | -
CL synthase (1-16:0, 2-18:1, 3-18:1, 4-16:1), mitochondrial membrane | CDP-diacylglycerol (1-16:0, 2-18:1) + phosphatidylglycerol (1-18:1, 2-16:1) → H+ + CMP + cardiolipin (1-16:0, 2-18:1, 3-18:1, 4-16:1) | mitochondrial membrane | 2.7.8.41 | CRD1 | -
CL synthase (1-16:1, 2-18:1, 3-18:1, 4-16:1), mitochondrial membrane | CDP-diacylglycerol (1-16:1, 2-18:1) + phosphatidylglycerol (1-18:1, 2-16:1) → H+ + CMP + cardiolipin (1-16:1, 2-18:1, 3-18:1, 4-16:1) | mitochondrial membrane | 2.7.8.41 | CRD1 | -
PG phospholipase C (1-18:1, 2-16:1), mitochondrial membrane | H2O + phosphatidylglycerol (1-18:1, 2-16:1) → H+ + glycerol 3-phosphate + diglyceride (1-18:1, 2-16:1) | mitochondrial membrane | 3.1.4.- | PGC1 | -
phosphatidylglycerolphosphate synthase (1-16:0, 2-18:1), mitochondrial membrane (No1) | CDP-diacylglycerol (1-16:0, 2-18:1) [mitochondrial membrane] + glycerol 3-phosphate [mitochondrial membrane] + 3.7879e-06 prot_C4QVM7 [cytoplasm] → H+ [mitochondrial membrane] + CMP [mitochondrial membrane] + 3-(3-sn-phosphatidyl)-sn-glycerol 1-phosphate (1-16:0, 2-18:1) [mitochondrial membrane] | several | - | PGS1 | -
PGP phosphatase (1-16:0, 2-18:1), mitochondrial membrane | 3-(3-sn-phosphatidyl)-sn-glycerol 1-phosphate (1-16:0, 2-18:1) + H2O → phosphate + phosphatidylglycerol (1-16:0, 2-18:1) | mitochondrial membrane | 3.1.3.27 | GEP4 | -
CL synthase (1-16:0, 2-16:1, 3-16:0, 4-18:1), mitochondrial membrane | CDP-diacylglycerol (1-16:0, 2-16:1) + phosphatidylglycerol (1-16:0, 2-18:1) → H+ + CMP + cardiolipin (1-16:0, 2-16:1, 3-16:0, 4-18:1) | mitochondrial membrane | 2.7.8.41 | CRD1 | -
CL (1-16:0, 2-16:1, 3-16:0, 4-18:1) phospholipase (1-position), mitochondrial membrane | H2O + cardiolipin (1-16:0, 2-16:1, 3-16:0, 4-18:1) → H+ + palmitate + monolysocardiolipin (2-16:1, 3-16:0, 4-18:1) | mitochondrial membrane | 3.5.1.- | CLD1 | -
CL (1-16:0, 2-16:1, 3-16:0, 4-18:1) phospholipase (3-position), mitochondrial membrane | H2O + cardiolipin (1-16:0, 2-16:1, 3-16:0, 4-18:1) → H+ + palmitate + monolysocardiolipin (1-16:0, 2-16:1, 4-18:1) | mitochondrial membrane | 3.5.1.- | CLD1 | -
CL synthase (1-16:1, 2-16:1, 3-16:0, 4-18:1), mitochondrial membrane | CDP-diacylglycerol (1-16:1, 2-16:1) + phosphatidylglycerol (1-16:0, 2-18:1) → H+ + CMP + cardiolipin (1-16:1, 2-16:1, 3-16:0, 4-18:1) | mitochondrial membrane | 2.7.8.41 | CRD1 | -
CL synthase (1-18:0, 2-16:1, 3-16:0, 4-18:1), mitochondrial membrane | CDP-diacylglycerol (1-18:0, 2-16:1) + phosphatidylglycerol (1-16:0, 2-18:1) → H+ + CMP + cardiolipin (1-18:0, 2-16:1, 3-16:0, 4-18:1) | mitochondrial membrane | 2.7.8.41 | CRD1 | -
CL (1-18:0, 2-16:1, 3-16:0, 4-18:1) phospholipase (1-position), mitochondrial membrane | H2O + cardiolipin (1-18:0, 2-16:1, 3-16:0, 4-18:1) → H+ + monolysocardiolipin (2-16:1, 3-16:0, 4-18:1) + stearate | mitochondrial membrane | 3.5.1.- | CLD1 | -
CL (1-18:0, 2-16:1, 3-16:0, 4-18:1) phospholipase (3-position), mitochondrial membrane | H2O + cardiolipin (1-18:0, 2-16:1, 3-16:0, 4-18:1) → H+ + palmitate + monolysocardiolipin (1-18:0, 2-16:1, 4-18:1) | mitochondrial membrane | 3.5.1.- | CLD1 | -
CL synthase (1-18:1, 2-16:1, 3-16:0, 4-18:1), mitochondrial membrane | CDP-diacylglycerol (1-18:1, 2-16:1) + phosphatidylglycerol (1-16:0, 2-18:1) → H+ + CMP + cardiolipin (1-18:1, 2-16:1, 3-16:0, 4-18:1) | mitochondrial membrane | 2.7.8.41 | CRD1 | -
CL synthase (1-16:0, 2-18:1, 3-16:0, 4-18:1), mitochondrial membrane | CDP-diacylglycerol (1-16:0, 2-18:1) + phosphatidylglycerol (1-16:0, 2-18:1) → H+ + CMP + cardiolipin (1-16:0, 2-18:1, 3-16:0, 4-18:1) | mitochondrial membrane | 2.7.8.41 | CRD1 | -
CL (1-16:0, 2-18:1, 3-16:0, 4-18:1) phospholipase (1-position), mitochondrial membrane | H2O + cardiolipin (1-16:0, 2-18:1, 3-16:0, 4-18:1) → H+ + palmitate + monolysocardiolipin (2-18:1, 3-16:0, 4-18:1) | mitochondrial membrane | 3.5.1.- | CLD1 | -
CL (1-16:0, 2-18:1, 3-16:0, 4-18:1) phospholipase (3-position), mitochondrial membrane | H2O + cardiolipin (1-16:0, 2-18:1, 3-16:0, 4-18:1) → H+ + palmitate + monolysocardiolipin (1-16:0, 2-18:1, 4-18:1) | mitochondrial membrane | 3.5.1.- | CLD1 | -
CL synthase (1-16:1, 2-18:1, 3-16:0, 4-18:1), mitochondrial membrane | CDP-diacylglycerol (1-16:1, 2-18:1) + phosphatidylglycerol (1-16:0, 2-18:1) → H+ + CMP + cardiolipin (1-16:1, 2-18:1, 3-16:0, 4-18:1) | mitochondrial membrane | 2.7.8.41 | CRD1 | -
PG phospholipase C (1-16:0, 2-18:1), mitochondrial membrane | H2O + phosphatidylglycerol (1-16:0, 2-18:1) → H+ + glycerol 3-phosphate + diglyceride (1-16:0, 2-18:1) | mitochondrial membrane | 3.1.4.- | PGC1 | -
phosphatidylglycerolphosphate synthase (1-16:1, 2-18:1), mitochondrial membrane (No1) | CDP-diacylglycerol (1-16:1, 2-18:1) [mitochondrial membrane] + glycerol 3-phosphate [mitochondrial membrane] + 3.7879e-06 prot_C4QVM7 [cytoplasm] → H+ [mitochondrial membrane] + CMP [mitochondrial membrane] + 3-(3-sn-phosphatidyl)-sn-glycerol 1-phosphate (1-16:1, 2-18:1) [mitochondrial membrane] | several | - | PGS1 | -
PGP phosphatase (1-16:1, 2-18:1), mitochondrial membrane | 3-(3-sn-phosphatidyl)-sn-glycerol 1-phosphate (1-16:1, 2-18:1) + H2O → phosphate + phosphatidylglycerol (1-16:1, 2-18:1) | mitochondrial membrane | 3.1.3.27 | GEP4 | -
CL synthase (1-16:0, 2-16:1, 3-16:1, 4-18:1), mitochondrial membrane | CDP-diacylglycerol (1-16:0, 2-16:1) + phosphatidylglycerol (1-16:1, 2-18:1) → H+ + CMP + cardiolipin (1-16:0, 2-16:1, 3-16:1, 4-18:1) | mitochondrial membrane | 2.7.8.41 | CRD1 | -
CL synthase (1-16:1, 2-16:1, 3-16:1, 4-18:1), mitochondrial membrane | CDP-diacylglycerol (1-16:1, 2-16:1) + phosphatidylglycerol (1-16:1, 2-18:1) → H+ + CMP + cardiolipin (1-16:1, 2-16:1, 3-16:1, 4-18:1) | mitochondrial membrane | 2.7.8.41 | CRD1 | -
CL synthase (1-18:0, 2-16:1, 3-16:1, 4-18:1), mitochondrial membrane | CDP-diacylglycerol (1-18:0, 2-16:1) + phosphatidylglycerol (1-16:1, 2-18:1) → H+ + CMP + cardiolipin (1-18:0, 2-16:1, 3-16:1, 4-18:1) | mitochondrial membrane | 2.7.8.41 | CRD1 | -
CL synthase (1-18:1, 2-16:1, 3-16:1, 4-18:1), mitochondrial membrane | CDP-diacylglycerol (1-18:1, 2-16:1) + phosphatidylglycerol (1-16:1, 2-18:1) → H+ + CMP + cardiolipin (1-18:1, 2-16:1, 3-16:1, 4-18:1) | mitochondrial membrane | 2.7.8.41 | CRD1 | -
CL synthase (1-16:0, 2-18:1, 3-16:1, 4-18:1), mitochondrial membrane | CDP-diacylglycerol (1-16:0, 2-18:1) + phosphatidylglycerol (1-16:1, 2-18:1) → H+ + CMP + cardiolipin (1-16:0, 2-18:1, 3-16:1, 4-18:1) | mitochondrial membrane | 2.7.8.41 | CRD1 | -
CL synthase (1-16:1, 2-18:1, 3-16:1, 4-18:1), mitochondrial membrane | CDP-diacylglycerol (1-16:1, 2-18:1) + phosphatidylglycerol (1-16:1, 2-18:1) → H+ + CMP + cardiolipin (1-16:1, 2-18:1, 3-16:1, 4-18:1) | mitochondrial membrane | 2.7.8.41 | CRD1 | -
PG phospholipase C (1-16:1, 2-18:1), mitochondrial membrane | H2O + phosphatidylglycerol (1-16:1, 2-18:1) → H+ + glycerol 3-phosphate + diglyceride (1-16:1, 2-18:1) | mitochondrial membrane | 3.1.4.- | PGC1 | -
CDP-diacylglycerol synthase (1-16:0, 2-16:1), mitochondrial membrane (No1) | phosphatidate (1-16:0, 2-16:1) [mitochondrial membrane] + CTP [mitochondrial membrane] + H+ [mitochondrial membrane] + 3.1141e-05 prot_C4R316 [cytoplasm] → diphosphate [mitochondrial membrane] + CDP-diacylglycerol (1-16:0, 2-16:1) [mitochondrial membrane] | several | - | CDS1 | -
CDP-diacylglycerol synthase (1-16:0, 2-16:1), mitochondrial membrane (reversible) (No1) | diphosphate [mitochondrial membrane] + CDP-diacylglycerol (1-16:0, 2-16:1) [mitochondrial membrane] + 3.1141e-05 prot_C4R316 [cytoplasm] → phosphatidate (1-16:0, 2-16:1) [mitochondrial membrane] + CTP [mitochondrial membrane] + H+ [mitochondrial membrane] | several | - | CDS1 | -
CDP-diacylglycerol synthase (1-16:1, 2-16:1), mitochondrial membrane (No1) | CTP [mitochondrial membrane] + H+ [mitochondrial membrane] + phosphatidate (1-16:1, 2-16:1) [mitochondrial membrane] + 3.1141e-05 prot_C4R316 [cytoplasm] → diphosphate [mitochondrial membrane] + CDP-diacylglycerol (1-16:1, 2-16:1) [mitochondrial membrane] | several | - | CDS1 | -
CDP-diacylglycerol synthase (1-16:1, 2-16:1), mitochondrial membrane (reversible) (No1) | diphosphate [mitochondrial membrane] + CDP-diacylglycerol (1-16:1, 2-16:1) [mitochondrial membrane] + 3.1141e-05 prot_C4R316 [cytoplasm] → CTP [mitochondrial membrane] + H+ [mitochondrial membrane] + phosphatidate (1-16:1, 2-16:1) [mitochondrial membrane] | several | - | CDS1 | -
CDP-diacylglycerol synthase (1-18:0, 2-16:1), mitochondrial membrane (No1) | CTP [mitochondrial membrane] + H+ [mitochondrial membrane] + phosphatidate (1-18:0, 2-16:1) [mitochondrial membrane] + 3.1141e-05 prot_C4R316 [cytoplasm] → diphosphate [mitochondrial membrane] + CDP-diacylglycerol (1-18:0, 2-16:1) [mitochondrial membrane] | several | - | CDS1 | -
CDP-diacylglycerol synthase (1-18:0, 2-16:1), mitochondrial membrane (reversible) (No1) | diphosphate [mitochondrial membrane] + CDP-diacylglycerol (1-18:0, 2-16:1) [mitochondrial membrane] + 3.1141e-05 prot_C4R316 [cytoplasm] → CTP [mitochondrial membrane] + H+ [mitochondrial membrane] + phosphatidate (1-18:0, 2-16:1) [mitochondrial membrane] | several | - | CDS1 | -
CDP-diacylglycerol synthase (1-18:1, 2-16:1), mitochondrial membrane (No1) | CTP [mitochondrial membrane] + H+ [mitochondrial membrane] + phosphatidate (1-18:1, 2-16:1) [mitochondrial membrane] + 3.1141e-05 prot_C4R316 [cytoplasm] → diphosphate [mitochondrial membrane] + CDP-diacylglycerol (1-18:1, 2-16:1) [mitochondrial membrane] | several | - | CDS1 | -
CDP-diacylglycerol synthase (1-18:1, 2-16:1), mitochondrial membrane (reversible) (No1) | diphosphate [mitochondrial membrane] + CDP-diacylglycerol (1-18:1, 2-16:1) [mitochondrial membrane] + 3.1141e-05 prot_C4R316 [cytoplasm] → CTP [mitochondrial membrane] + H+ [mitochondrial membrane] + phosphatidate (1-18:1, 2-16:1) [mitochondrial membrane] | several | - | CDS1 | -
CDP-diacylglycerol synthase (1-16:0, 2-18:1), mitochondrial membrane (No1) | CTP [mitochondrial membrane] + H+ [mitochondrial membrane] + phosphatidate (1-16:0, 2-18:1) [mitochondrial membrane] + 3.1141e-05 prot_C4R316 [cytoplasm] → diphosphate [mitochondrial membrane] + CDP-diacylglycerol (1-16:0, 2-18:1) [mitochondrial membrane] | several | - | CDS1 | -
CDP-diacylglycerol synthase (1-16:0, 2-18:1), mitochondrial membrane (reversible) (No1) | diphosphate [mitochondrial membrane] + CDP-diacylglycerol (1-16:0, 2-18:1) [mitochondrial membrane] + 3.1141e-05 prot_C4R316 [cytoplasm] → CTP [mitochondrial membrane] + H+ [mitochondrial membrane] + phosphatidate (1-16:0, 2-18:1) [mitochondrial membrane] | several | - | CDS1 | -
CDP-diacylglycerol synthase (1-16:1, 2-18:1), mitochondrial membrane (No1) | CTP [mitochondrial membrane] + H+ [mitochondrial membrane] + phosphatidate (1-16:1, 2-18:1) [mitochondrial membrane] + 3.1141e-05 prot_C4R316 [cytoplasm] → diphosphate [mitochondrial membrane] + CDP-diacylglycerol (1-16:1, 2-18:1) [mitochondrial membrane] | several | - | CDS1 | -
CDP-diacylglycerol synthase (1-16:1, 2-18:1), mitochondrial membrane (reversible) (No1) | diphosphate [mitochondrial membrane] + CDP-diacylglycerol (1-16:1, 2-18:1) [mitochondrial membrane] + 3.1141e-05 prot_C4R316 [cytoplasm] → CTP [mitochondrial membrane] + H+ [mitochondrial membrane] + phosphatidate (1-16:1, 2-18:1) [mitochondrial membrane] | several | - | CDS1 | -

Subsystem: Glycerophospholipid metabolism